A KEGG organism pathway
Organism: Manis javanica (Malayan pangolin) (Eukaryotes > Animals > Mammals > Pholidota)
Projected from a reference pathway through KEGG orthologs, so not all of it need apply to this organism.

## Genes
  DCTN1 (108402273): dynactin subunit 1 isoform X2 [K04648]
  ACTB (108399416): actin, cytoplasmic 1 [K05692]
  ACTG1 (108409874): actin, cytoplasmic 2 [K05692]
  MYL1 (108401020): myosin light chain 1 [K05738]
  TNNC1 (108404428): troponin C, slow skeletal and cardiac muscles [K05865]
  108383375: tubulin alpha-1B chain [K07374]
  108383873: LOW QUALITY PROTEIN: tubulin alpha chain-like 3 [K07374]
  108389250: tubulin alpha-3 chain [K07374]
  TUBA4B (108392479): LOW QUALITY PROTEIN: putative tubulin-like protein alpha-4B [K07374]
  108393012: tubulin alpha-1C chain [K07374]
  108393018: tubulin alpha-1A chain isoform X1 [K07374]
  TUBA4A (108395345): tubulin alpha-4A chain isoform X1 [K07374]
  TUBA8 (108396850): tubulin alpha-8 chain isoform X2 [K07374]
  TUBAL3 (140845628): LOW QUALITY PROTEIN: tubulin alpha chain-like 3 [K07374]
  140846613: tubulin alpha [K07374]
  140848090: tubulin alpha [K07374]
  TUBB2A (108386956): tubulin beta-2A chain [K07375]
  TUBB4B (108389038): tubulin beta-4B chain [K07375]
  TUBB6 (108394512): tubulin beta-6 chain [K07375]
  TUBB3 (108398332): tubulin beta-3 chain [K07375]
  TUBB1 (108406181): tubulin beta-1 chain [K07375]
  TUBB4A (108406203): tubulin beta-4A chain [K07375]
  TUBB (108409077): tubulin beta chain [K07375]
  118973962: tubulin beta chain [K07375]
  140846692: tubulin beta [K07375]
  140846824: tubulin beta [K07375]
  118970050: myosin III [K08834; EC 2.7.11.1]
  TPM3 (108394124): tropomyosin 3 [K09290]
  MYL2 (108400560): myosin regulatory light chain 2, ventricular/cardiac muscle isoform [K10351]
  MYH9 (108397753): myosin-9 [K10352]
  MYH14 (108397917): myosin-14 isoform X1 [K10352]
  MYH10 (108398246): myosin-10 isoform X2 [K10352]
  MYH11 (108400898): myosin-11 isoform X3 [K10352]
  ACTA1 (108408083): actin, alpha skeletal muscle [K10354]
  MYO1A (108385825): unconventional myosin-Ia [K10356]
  MYO1D (108386095): unconventional myosin-Id [K10356]
  MYO1C (108394544): unconventional myosin-Ic isoform X1 [K10356]
  MYO1E (108398660): unconventional myosin-Ie isoform X1 [K10356]
  MYO1H (108399883): LOW QUALITY PROTEIN: unconventional myosin-Ih [K10356]
  MYO1F (108401787): unconventional myosin-If isoform X1 [K10356]
  MYO1B (108405448): unconventional myosin-Ib isoform X1 [K10356]
  MYO1G (108406294): unconventional myosin-Ig isoform X1 [K10356]
  MYO5C (108395259): unconventional myosin-Vc isoform X1 [K10357]
  MYO5A (108395260): unconventional myosin-Va isoform X1 [K10357]
  MYO5B (108400222): unconventional myosin-Vb [K10357]
  MYO6 (108384704): unconventional myosin-VI isoform X1 [K10358]
  MYO7A (108390819): unconventional myosin-VIIa isoform X1 [K10359]
  MYO9B (108384092): unconventional myosin-IXb [K10360]
  MYO9A (108384123): unconventional myosin-IXa [K10360]
  MYO15B (108400638): myosin XVB [K10361]
  MYO15A (108400983): unconventional myosin-XV [K10361]
  MYO18B (108387025): unconventional myosin-XVIIIb [K10362]
  MYO18A (108408267): unconventional myosin-XVIIIa isoform X10 [K10362]
  CAPZA3 (108384336): LOW QUALITY PROTEIN: F-actin-capping protein subunit alpha-3 [K10364]
  CAPZA1 (108386352): F-actin-capping protein subunit alpha-1 [K10364]
  CAPZA2 (108399326): F-actin-capping protein subunit alpha-2 [K10364]
  CAPZB (108383907): F-actin-capping protein subunit beta [K10365]
  TNNI1 (108405420): troponin I, slow skeletal muscle [K10371]
  TNNT1 (108396331): troponin T, slow skeletal muscle [K10372]
  TPM1 (108398442): tropomyosin alpha-1 chain isoform X6 [K10373]
  TPM2 (108407625): tropomyosin 2 [K10374]
  TPM4 (108384583): tropomyosin 4 [K10375]
  TUBG1 (108386055): tubulin gamma-1 chain [K10389]
  TUBD1 (108398498): tubulin delta chain isoform X1 [K10390]
  TUBE1 (108396076): tubulin epsilon chain isoform X1 [K10391]
  KIF1A (108383840): kinesin family member 1 [K10392]
  KIF1C (108395343): kinesin family member 1 [K10392]
  KIF1B (108400720): kinesin family member 1 [K10392]
  KIF2A (108387710): kinesin-like protein KIF2A isoform X1 [K10393]
  KIF2C (108389961): kinesin-like protein KIF2C [K10393]
  KIF24 (108395377): LOW QUALITY PROTEIN: kinesin-like protein KIF24 [K10393]
  KIF2B (108402367): kinesin-like protein KIF2B [K10393]
  KIF3A (108390066): kinesin family member 3A [K10394]
  KIF4A (108402460): kinesin family member 4 [K10395]
  KIF5C (108399066): kinesin heavy chain [K10396; EC 5.6.1.3]
  KIF5B (108409940): kinesin-1 heavy chain [K10396; EC 5.6.1.3]
  KIF5A (108409980): kinesin heavy chain isoform X3 [K10396; EC 5.6.1.3]
  KIF9 (108384379): kinesin family member 6/9 [K10397]
  KIF6 (108396801): kinesin family member 6/9 [K10397]
  KIF11 (108398040): kinesin-like protein KIF11 isoform X1 [K10398]
  KIF12 (108390087): kinesin family member 12 [K10399]
  KIF15 (108385287): kinesin family member 15 [K10400]
  KIF18A (108404933): kinesin family member 18A [K10401]
  KIF20B (108383798): kinesin-like protein KIF20B isoform X1 [K10402]
  KIF20A (108410322): kinesin-like protein KIF20A [K10402]
  KIF22 (108409747): kinesin family member 22 [K10403]
  KIF26B (108404627): kinesin family member 26 [K10404]
  KIF26A (108408814): kinesin family member 26 [K10404]
  KIFC1 (108393941): kinesin-like protein KIFC1 isoform X1 [K10405; EC 5.6.1.4]
  KIFC2 (108386049): kinesin family member C2/C3 [K10406]
  KIFC3 (108406760): kinesin family member C2/C3 [K10406]
  KLC3 (108391019): kinesin light chain [K10407]
  KLC2 (108394846): kinesin light chain [K10407]
  KLC4 (108395049): kinesin light chain [K10407]
  KLC1 (108401069): kinesin light chain [K10407]
  108387708: dynein axonemal heavy chain [K10408]
  DNAH17 (108388992): dynein axonemal heavy chain [K10408]
  DNAH6 (108392311): dynein axonemal heavy chain [K10408]
  DNAH10 (108395174): dynein axonemal heavy chain [K10408]
  DNAH7 (108397071): dynein axonemal heavy chain [K10408]
  DNAH12 (108397385): dynein axonemal heavy chain [K10408]
  DNAH5 (108402703): dynein axonemal heavy chain [K10408]
  DNAH11 (108403012): dynein axonemal heavy chain [K10408]
  DNAH2 (108404274): dynein axonemal heavy chain [K10408]
  DNAH3 (108404413): dynein axonemal heavy chain [K10408]
  DNAH1 (108404419): dynein axonemal heavy chain [K10408]
  DNAH8 (108407704): dynein axonemal heavy chain [K10408]
  DNAI1 (108395469): dynein axonemal intermediate chain 1 [K10409]
  DNALI1 (108395910): dynein axonemal light intermediate chain 1 [K10410]
  DNAL1 (108397202): dynein axonemal light chain 1 [K10411]
  DNAL4 (108399342): dynein axonemal light chain 4 [K10412]
  DYNC1H1 (108392006): cytoplasmic dynein 1 heavy chain 1 [K10413]
  DYNC2H1 (108402324): cytoplasmic dynein 2 heavy chain 1 [K10414]
  DYNC1I2 (108394418): cytoplasmic dynein 1 intermediate chain 2 isoform X1 [K10415]
  DYNC1I1 (108405270): cytoplasmic dynein 1 intermediate chain 1 isoform X3 [K10415]
  DYNC1LI2 (108390330): cytoplasmic dynein 1 light intermediate chain 2 [K10416]
  DYNC1LI1 (108395641): cytoplasmic dynein 1 light intermediate chain 1 [K10416]
  DYNC2LI1 (108384109): cytoplasmic dynein 2 light intermediate chain 1 isoform X1 [K10417]
  DYNLL1 (108397705): dynein light chain LC8-type [K10418]
  DYNLL2 (108402678): dynein light chain LC8-type [K10418]
  108402941: dynein light chain LC8-type [K10418]
  DYNLRB1 (108391262): dynein light chain roadblock-type 1 [K10419]
  DYNLRB2 (108392225): dynein light chain roadblock-type 2 isoform X1 [K10419]
  DYNLT1 (108392604): dynein light chain Tctex-type 1/3 [K10420]
  DYNLT3 (108404286): dynein light chain Tctex-type 1/3 [K10420]
  DCTN2 (108409976): dynactin subunit 2 isoform X2 [K10424]
  DCTN3 (108395533): dynactin subunit 3 [K10425]
  DCTN4 (108407860): dynactin subunit 4 isoform X1 [K10426]
  DCTN5 (108383430): dynactin subunit 5 [K10427]
  DCTN6 (108394243): dynactin 6 [K10428]
  108401188: dynactin subunit 6 [K10428]
  DNAI2 (108386200): dynein axonemal intermediate chain 2 [K11143]
  CENPE (108397099): centromere-associated protein E [K11498]
  TNNC2 (108392913): troponin C, skeletal muscle isoform X1 [K12042]
  TNNI2 (118971054): troponin I, fast skeletal muscle [K12043]
  TNNI3 (108396327): troponin I, cardiac muscle [K12044]
  TNNT2 (108405427): troponin T, cardiac muscle [K12045]
  TNNT3 (108393400): troponin T, fast skeletal muscle [K12046]
  ACTA2 (108400343): actin, aortic smooth muscle [K12313]
  ACTC1 (108396706): actin, alpha cardiac muscle 1 [K12314]
  ACTG2 (108386479): actin, gamma-enteric smooth muscle [K12315]
  MYO10 (108393028): myosin X [K12559]
  MYL3 (108396488): myosin light chain 3 [K12749]
  MYL4 (108396089): myosin light chain 4 [K12750]
  MYL6B (108398139): myosin light chain 6B isoform X1 [K12751]
  MYL6 (108398142): myosin light polypeptide 6 isoform X3 [K12751]
  MYL7 (108394026): myosin regulatory light chain 2, atrial isoform isoform X1 [K12754]
  MYL9 (108387031): myosin regulatory light polypeptide 9 [K12755]
  MYL10 (108404603): myosin regulatory light chain 10 isoform X2 [K12756]
  108407219: myosin regulatory light chain 12B [K12757]
  108407220: myosin regulatory light polypeptide 9 isoform X1 [K12757]
  MYL11 (108404503): myosin regulatory light chain 11 [K12758]
  HOOK3 (108401475): protein Hook homolog 3 [K16536]
  ACTR1B (108401075): beta-centractin isoform X1 [K16575]
  ACTR1A (108407713): alpha-centractin isoform X1 [K16575]
  ACTR10 (108407932): actin-related protein 10 isoform X3 [K16576]
  BICDL2 (108394462): BICD family-like cargo adapter 2 isoform X1 [K16756]
  BICDL1 (108397689): BICD family-like cargo adapter 1 isoform X3 [K16756]
  KIF23 (108385026): kinesin-like protein KIF23 isoform X1 [K17387]
  MYO16 (108401167): myosin XVI [K17481]
  108400003: myosin-6 [K17751]
  KIF13B (108397769): kinesin family member 13 [K17914]
  KIF13A (108403578): kinesin family member 13 [K17914]
  KIF14 (108396004): kinesin family member 14 [K17915]
  KIF16B (108405668): kinesin family member 16B [K17916]
  KIF7 (108391651): kinesin family member 7 [K18806]
  KIF3B (108397292): kinesin family member 3B [K20196]
  KIF3C (108392157): kinesin family member 3C [K20197]
  KIF17 (108398636): kinesin family member 17 [K20198]
  MYO7B (108409805): unconventional myosin-VIIb isoform X1 [K21868]
  KIF21B (108396002): kinesin-like protein KIF21B [K24185]
  KIF21A (108398420): kinesin-like protein KIF21A isoform X1 [K24185]
  KIF27 (108407230): kinesin family member 27 [K24186]
  DNAI3 (108403905): dynein axonemal intermediate chain 3 [K24722]
  DNAI4 (108399910): dynein axonemal intermediate chain 4 [K24723]
  KIFAP3 (108397849): kinesin-associated protein 3 [K25388]
  DYNLT2 (118972871): dynein light chain Tctex-type 2 [K25419]
  DYNLT4 (108389966): dynein light chain Tctex-type 4 [K25420]
  DYNLT5 (108401057): dynein light chain Tctex-type 5 [K25421]
  MYO19 (108383256): unconventional myosin-XIX isoform X1 [K25838]
  KIF18B (108403666): kinesin family member 18B [K26156]
  KIF19 (108386166): kinesin family member 19 [K26157]
  108398736: kinesin family member 19 [K26157]

This pathway is Motor proteins - Manis javanica (Malayan pangolin).
KEGG pathway mjv04814
Class: Cellular Processes > Cell motility
